A KEGG organism pathway
Organism: Thauera humireducens Piv1 (Prokaryotes > Bacteria > Betaproteobacteria > Thauera)
Derived from the reference map by orthology, which does not show that the pathway is active here.

Reaction sequence 1:
Step 1: L-Glutamate => N-Acetyl-L-glutamate. Acetyl-CoA + L-Glutamate <=> CoA + N-Acetyl-L-glutamate (R00259, EC 2.3.1.1). Catalysed by glutamate N-acetyltransferase / amino-acid N-acetyltransferase: argJ (C4PIVTH_0483); amino-acid N-acetyltransferase: argA (C4PIVTH_2395).
Step 2: N-Acetyl-L-glutamate => N-Acetyl-L-glutamate 5-phosphate. ATP + N-Acetyl-L-glutamate <=> ADP + N-Acetyl-L-glutamate 5-phosphate (R02649, EC 2.7.2.8). Catalysed by acetylglutamate kinase: argB (C4PIVTH_2144).
Step 3: N-Acetyl-L-glutamate 5-phosphate => N-Acetyl-L-glutamate 5-semialdehyde. N-Acetyl-L-glutamate 5-semialdehyde + Orthophosphate + NADP+ <=> N-Acetyl-L-glutamate 5-phosphate + NADPH + H+ (R03443, EC 1.2.1.38). Catalysed by N-acetyl-gamma-glutamyl-phosphate reductase: argC (C4PIVTH_0328).
Step 4: N-Acetyl-L-glutamate 5-semialdehyde => N-Acetylornithine. N-Acetylornithine + 2-Oxoglutarate <=> N-Acetyl-L-glutamate 5-semialdehyde + L-Glutamate (R02283, EC 2.6.1.11). Catalysed by acetylornithine/N-succinyldiaminopimelate aminotransferase: argD (C4PIVTH_3428).
Step 5: N-Acetylornithine <=> L-Ornithine. N-Acetylornithine + L-Glutamate <=> L-Ornithine + N-Acetyl-L-glutamate (R02282, EC 2.3.1.35). Catalysed by glutamate N-acetyltransferase / amino-acid N-acetyltransferase: argJ.

Reaction sequence 2:
Step 1: Carbamoyl phosphate + L-Ornithine => L-Citrulline. Carbamoyl phosphate + L-Ornithine <=> Orthophosphate + L-Citrulline (R01398, EC 2.1.3.3). Catalysed by ornithine carbamoyltransferase: argF (C4PIVTH_3429).
Step 2: L-Citrulline + L-Aspartate => N-(L-Arginino)succinate. ATP + L-Citrulline + L-Aspartate <=> AMP + Diphosphate + N-(L-Arginino)succinate (R01954, EC 6.3.4.5). Catalysed by argininosuccinate synthase: argG (C4PIVTH_3430).
Step 3: N-(L-Arginino)succinate => L-Arginine + Fumarate. N-(L-Arginino)succinate <=> Fumarate + L-Arginine (R01086, EC 4.3.2.1). Catalysed by argininosuccinate lyase: argH (C4PIVTH_2292).

Reaction sequence 3 (genes listed for only part of it):
Step 1: Ammonia => L-Glutamine. ATP + L-Glutamate + Ammonia <=> ADP + Orthophosphate + L-Glutamine (R00253, EC 6.3.1.2). Catalysed by glutamine synthetase: glnA (C4PIVTH_1831).
Step 2: L-Glutamine => Carbamoyl phosphate. 2 ATP + L-Glutamine + HCO3- + H2O <=> 2 ADP + Orthophosphate + L-Glutamate + Carbamoyl phosphate (R00575, EC 6.3.5.5). Catalysed by carbamoyl-phosphate synthase large subunit: carB (C4PIVTH_2851); carbamoyl-phosphate synthase small subunit: carA (C4PIVTH_2850).
Step 3: Carbamoyl phosphate => L-Citrulline. Reaction R01398 (argF), as in step 1 of reaction sequence 2.
Step 4: L-Citrulline => N-(L-Arginino)succinate. Reaction R01954 (argG), as in step 2 of reaction sequence 2.
Step 5: N-(L-Arginino)succinate => L-Arginine. Reaction R01086 (argH), as in step 3 of reaction sequence 2.
Step 6: L-Arginine => CO2 + Ammonia. Reaction R13308. No gene is listed for this step.

Further reactions:
* L-Glutamate <=> Ammonia. L-Glutamate + NAD+ + H2O <=> 2-Oxoglutarate + Ammonia + NADH + H+ (R00243, EC 1.4.1.3). Catalysed by glutamate dehydrogenase (NAD(P)+): gdhA (C4PIVTH_0834).
* L-Glutamate <=> Ammonia. L-Glutamate + NADP+ + H2O <=> 2-Oxoglutarate + Ammonia + NADPH + H+ (R00248, EC 1.4.1.3, 1.4.1.4). Catalysed by glutamate dehydrogenase (NAD(P)+): gdhA; glutamate dehydrogenase (NADP+): gdhA (C4PIVTH_1495).
* L-Glutamine => Ammonia. L-Glutamine + H2O <=> L-Glutamate + Ammonia (R00256, EC 6.3.5.5). Catalysed by carbamoyl-phosphate synthase large subunit: carB; carbamoyl-phosphate synthase small subunit: carA.
* Urea => Ammonia + HCO3-. Urea + 2 H2O <=> HCO3- + 2 Ammonia (R13420, EC 3.5.1.5). Catalysed by urease subunit alpha: ureC (C4PIVTH_0976); urease subunit beta: ureB (C4PIVTH_0977); urease subunit gamma: ureA (C4PIVTH_0978).
* 2-Oxoglutarate => L-Glutamate. L-Alanine + 2-Oxoglutarate <=> Pyruvate + L-Glutamate (R00258, EC 2.6.1.2). Catalysed by alanine-synthesizing transaminase: alaA (C4PIVTH_3888).

Name of this pathway: Arginine biosynthesis - Thauera humireducens Piv1
KEGG pathway thau00220
Class: Metabolism > Amino acid metabolism

Modules complete in this genome:
* Ornithine biosynthesis, glutamate => ornithine (M00028)
* Arginine biosynthesis, ornithine => arginine (M00844)
